Methionine Metabolism in Williamsia muralis NBRC 105860
Subsystem of EMBL GEMs Williamsia muralis NBRC 105860, a genome-scale metabolic model of Williamsia muralis NBRC 105860. It holds 17 reactions and 12 genes.
The model file names no subsystems; reactions are grouped by the subsystem or pathway that their identifiers have in BiGG, VMH, KEGG or MetaCyc, so a group may be only a fragment of its pathway.

- Acetyl-CoA + L-Homoserine <-> CoA + O Acetyl L homoserine in the cytosol. Homoserine O trans acetylase (EC 2.3.1.31), encoded by WP_062800283.1.
- Hydrogen sulfide + O Acetyl L homoserine -> Acetate + H+ + L-Homocysteine in the cytosol. O acetylhomoserine  thiol  lyase (EC 2.5.1.49), encoded by WP_062800508.1.
- S-Adenosyl-L-homocysteine + H2O <-> Adenosine + L-Homocysteine in the cytosol. Adenosylhomocysteinase (EC 3.3.1.1), encoded by WP_023955902.1.
- L-Homocysteine + L-Serine -> L-Cystathionine + H2O in the cytosol. Cystathionine beta synthase (EC 4.2.1.22), encoded by WP_062799905.1.
- L-Cystathionine + H2O -> L-Homocysteine + Ammonium + Pyruvate in the cytosol. Cystathionine b-lyase (EC 4.4.1.8), encoded by WP_030171167.1.
- S-Adenosyl-L-methionine + L-Homocysteine -> S-Adenosyl-L-homocysteine + H+ + L-Methionine in the cytosol. Homocysteine S-methyltransferase (EC 2.1.1.10), encoded by WP_062797644.1.
- S-Adenosyl-L-methionine + Cytosine <-> S-Adenosyl-L-homocysteine + H+ + 5-Methylcytosine in the cytosol. Cytosine 5 methyltransferase (EC 2.1.1.37), no gene assigned.
- ATP + H2O + L-Methionine -> S-Adenosyl-L-methionine + Phosphate + Diphosphate in the cytosol. Methionine adenosyltransferase (EC 2.5.1.6), encoded by WP_023959445.1.
- H2O + L-Methionine -> 2-Oxobutanoate + Ammonium + Methanethiol in the cytosol. Methionine g lyase (EC 4.4.1.11), encoded by WP_062800508.1.
- Hydrogen peroxide + L-Methionine -> H2O + L-Methionine Sulfoxide in the cytosol. Methionine oxidation (spontaneous), spontaneous (no gene).
- L-Methionine Sulfoxide + Reduced thioredoxin -> H2O + L-Methionine + Oxidized thioredoxin in the cytosol. L-methionine-S-oxide reductase (EC 1.8.4.14), encoded by WP_023958439.1 or WP_023958441.1.
- Hydrogen peroxide + L-Methionine -> H2O + L-methionine-R-sulfoxide in the cytosol. Methionine oxidation 2 (spontaneous), spontaneous (no gene).
- L-methionine-R-sulfoxide + Reduced thioredoxin -> H2O + L-Methionine + Oxidized thioredoxin in the cytosol. L-methionine-R-sulfoxide reductase (EC 1.8.4.14), encoded by WP_023958441.1.
- 5-Methyltetrahydrofolate + L-Homocysteine -> H+ + L-Methionine + 5,6,7,8-Tetrahydrofolate in the cytosol. Methionine synthase (EC 2.1.1.13), encoded by WP_062798129.1.
- L-Homoserine + Succinyl-CoA -> CoA + O-Succinyl-L-homoserine in the cytosol. Homoserine O-succinyltransferase (EC 2.3.1.46), no gene assigned.
- L-Cysteine + O-Succinyl-L-homoserine -> L-Cystathionine + H+ + Succinate in the cytosol. O-succinylhomoserine lyase (L-cysteine) (EC 2.5.1.48), encoded by WP_062797121.1 and WP_062799907.1.
- H2O + O-Succinyl-L-homoserine -> 2-Oxobutanoate + H+ + Ammonium + Succinate in the cytosol. O succinylhomoserine lyase  elimination   reversible (EC 4.2.99.9), encoded by WP_062797121.1 and WP_062799907.1.

Genes: WP_023955902.1, WP_062800508.1, WP_030171167.1, WP_062799905.1, WP_062797644.1, WP_062800283.1, WP_023959445.1, WP_062798129.1, WP_023958439.1, WP_023958441.1, WP_062797121.1, WP_062799907.1